# A6JR86
Organism: Rattus norvegicus (translated from human by orthology)
Evidence: text mining, prediction, high-throughput screens or automatic expansion of pathway diagrams; not curated as such by hand
Identifier: A6JR86

Text-mined or predicted regulation:
1. Transcription factors without a cited paper, each regulates transcription of A6JR86: A0A8I5ZMQ8, E2f4, Esr1, Ets1, Fos, Foxa1, Gata3, Hnf4a, Runx1, Tfap2c [PAZAR, DoRothEA confidence D]; Egr1 [JASPAR, PAZAR, DoRothEA confidence C]